A KEGG organism pathway
Organism: Cloacibacterium normanense (Prokaryotes > Bacteria > Bacteroidota > Cloacibacterium)
Projected from a reference pathway through KEGG orthologs, so not all of it need apply to this organism.
Only part of this genome's gene assignments is listed here.

## Reactions
  alpha-D-Ribose 1,2-cyclic phosphate 5-phosphate => D-Ribose 1,5-bisphosphate. alpha-D-Ribose 1,2-cyclic phosphate 5-phosphate + H2O <=> D-Ribose 1,5-bisphosphate (R10205, EC 3.1.4.55). Catalysed by phosphoribosyl 1,2-cyclic phosphate phosphodiesterase: EB819_01860.

The pathway described above: Phosphonate and phosphinate metabolism - Cloacibacterium normanense
KEGG pathway cnr00440
Class: Metabolism > Metabolism of other amino acids

Natural products containing carbon-phosphorous bonds, so-called C-P compounds, are derivatives of phosphonate and phosphinate with substitution of alkyl group for hydrogen of phosphorus-hydrogen bonds. C-P compounds have been found in many organisms, but only protists and bacteria, mostly Actinobacteria, have biosynthetic capacity. A common reaction in the biosynthetic pathway is C-P bond forming reaction from phosphoenolpyruvate (PEP) to phosphonopyruvate (PnPy) catalyzed by PEP phosphomutase. 2-Aminoethylphosphonate (AEP) is the most abundant C-P compound in the natural world. AEP derivatives include phosphonoprotein, phosphonoglycan, and phosphonolipid. Other known C-P compounds are bioactive substances used in medicine (antibiotics) and agriculture (herbicide) such as fosfomycin, FR-33289, rhizocticin, and bialaphos.
